# Nutrient uptake > phosphorus assimilation > phosphate homeostasis > E3 ubiquitin ligase (NLA)

Organism: Solanum lycopersicum
Source: MapMan bin assignment (MapMan store resource 539)

Genes assigned to this bin (2):
- LOC101258521 (probable E3 ubiquitin-protein ligase BAH1-like 1)
- LOC101248613 (probable E3 ubiquitin-protein ligase BAH1-like 1)

Identifier: 25.3.3.2
Parent bin: Nutrient uptake > phosphorus assimilation > phosphate homeostasis
